Hormone signaling - Medicago truncatula (barrel medic)
KEGG pathway mtr04081
Organism: Medicago truncatula (barrel medic) (Eukaryotes > Plants > Eudicots > Pea family)
The steps and any description are KEGG's general ones. This genome's genes are matched to them by orthology.
Class: Environmental Information Processing > Signaling molecules and interaction

## Genes
11422783: guanine nucleotide-binding protein subunit beta-1 [K04536]
25491415: solute carrier family 40 member 2 [K14685]
25491416: solute carrier family 40 member 2 isoform X1 [K14685]
11424844: heptahelical transmembrane protein 4 isoform X2 [K07297]
11439734: heptahelical transmembrane protein 1 [K07297]
25489975: heptahelical transmembrane protein 4 [K07297]
